Transport, Inner Membrane in Nitrospira moscoviensis NSP M 1
Subsystem of EMBL GEMs Nitrospira moscoviensis NSP M 1, a genome-scale metabolic model of Nitrospira moscoviensis NSP M 1. It holds 84 reactions and 25 genes.
The model file names no subsystems; reactions are grouped by the subsystem or pathway that their identifiers have in BiGG, VMH, KEGG or MetaCyc, so a group may be only a fragment of its pathway.

reaction | equation | compartment | EC | gene rule | PMID
2AGPG120tipp: 2-Acyl-sn-glycero-3-phosphoglycerol (n-C12:0) transporter via facilitated diffusion (periplasm) | 2-Acyl-sn-glycero-3-phosphoglycerol (n-C12:0) [periplasm] → 2-Acyl-sn-glycero-3-phosphoglycerol (n-C12:0) [cytosol] | several | - | - | -
2AGPG140tipp: 2-Acyl-sn-glycero-3-phosphoglycerol (n-C14:0) transporter via facilitated diffusion (periplasm) | 2-Acyl-sn-glycero-3-phosphoglycerol (n-C14:0) [periplasm] → 2-Acyl-sn-glycero-3-phosphoglycerol (n-C14:0) [cytosol] | several | - | - | -
2AGPG141tipp: 2-Acyl-sn-glycero-3-phosphoglycerol (n-C14:1) transporter via facilitated diffusion (periplasm) | 2-Acyl-sn-glycero-3-phosphoglycerol (n-C14:1) [periplasm] → 2-Acyl-sn-glycero-3-phosphoglycerol (n-C14:1) [cytosol] | several | - | - | -
2AGPG160tipp: 2-Acyl-sn-glycero-3-phosphoglycerol (n-C16:0) transporter via facilitated diffusion (periplasm) | 2-Acyl-sn-glycero-3-phosphoglycerol (n-C16:0) [periplasm] → 2-Acyl-sn-glycero-3-phosphoglycerol (n-C16:0) [cytosol] | several | - | - | -
2AGPG161tipp: 2-Acyl-sn-glycero-3-phosphoglycerol (n-C16:1) transporter via facilitated diffusion (periplasm) | 2-Acyl-sn-glycero-3-phosphoglycerol (n-C16:1) [periplasm] → 2-Acyl-sn-glycero-3-phosphoglycerol (n-C16:1) [cytosol] | several | - | - | -
2AGPG180tipp: 2-Acyl-sn-glycero-3-phosphoglycerol (n-C18:0) transporter via facilitated diffusion (periplasm) | 2-Acyl-sn-glycero-3-phosphoglycerol (n-C18:0) [periplasm] → 2-Acyl-sn-glycero-3-phosphoglycerol (n-C18:0) [cytosol] | several | - | - | -
2AGPG181tipp: 2-Acyl-sn-glycero-3-phosphoglycerol (n-C18:1) transporter via facilitated diffusion (periplasm) | 2-Acyl-sn-glycero-3-phosphoglycerol (n-C18:1) [periplasm] → 2-Acyl-sn-glycero-3-phosphoglycerol (n-C18:1) [cytosol] | several | - | - | -
2DHGLCNkt_tpp: 2DHGLCNkt tpp | H+ [periplasm] + 2-Dehydro-D-gluconate [periplasm] → H+ [cytosol] + 2-Dehydro-D-gluconate [cytosol] | several | - | - | -
4HBALDt2pp: 4-hydroxybenzoaldehyde transport in via proton symport  (periplasm) | H+ [periplasm] + 4-Hydroxybenzaldehyde [periplasm] → H+ [cytosol] + 4-Hydroxybenzaldehyde [cytosol] | several | - | - | -
4HOXPACt2pp: 4 hydroxyphenylacetate transport in via proton symport periplasm | H+ [periplasm] + 4-Hydroxyphenylacetate [periplasm] → H+ [cytosol] + 4-Hydroxyphenylacetate [cytosol] | several | - | WP_053380569.1 | -
5DGLCNt2rpp: 5-Dehydro-D-gluconate transport via proton symport, reversible (periplasm) | 5-Dehydro-D-gluconate [periplasm] + H+ [periplasm] ⇌ 5-Dehydro-D-gluconate [cytosol] + H+ [cytosol] | several | - | - | -
ACt2rpp: Acetate reversible transport via proton symport (periplasm) | Acetate [periplasm] + H+ [periplasm] ⇌ Acetate [cytosol] + H+ [cytosol] | several | - | - | -
ASO3t4pp: Arsenite transporter via sodium antiport (periplasm) | Arsenite [cytosol] + Sodium [periplasm] → Sodium [cytosol] + Arsenite [periplasm] | several | - | WP_053381117.1 | -
BZt1pp: Benzoate transport in via proton symport (periplasm) | H+ [periplasm] + Benzoate [periplasm] → H+ [cytosol] + Benzoate [cytosol] | several | - | WP_053379576.1 | -
CA2abcpp: Calcium transport via ABC system (periplasm) | ATP [cytosol] + H2O [cytosol] + Calcium [periplasm] → ADP [cytosol] + Calcium [cytosol] + H+ [cytosol] + Phosphate [cytosol] | several | 3.6.3.8 | WP_053381156.1 | -
CATECHOLtpp: Catechol transport via diffusion   periplasm | Catechol [periplasm] ⇌ Catechol [cytosol] | several | - | - | -
CO2tpp: CO2 transporter via diffusion (periplasm) | CO2 [periplasm] ⇌ CO2 [cytosol] | several | - | none (spontaneous) | -
ETOHtrpp: Ethanol reversible transport via diffusion (periplasm) | Ethanol [periplasm] ⇌ Ethanol [cytosol] | several | - | none (spontaneous) | -
FACOAL40It2pp: Fatty-acid--CoA ligase (isobutanoate transport via vectoral Co-A coupling) | ATP [cytosol] + CoA [cytosol] + H+ [periplasm] + Isobutyrate [periplasm] → AMP [cytosol] + H+ [cytosol] + Diphosphate [cytosol] + Isobutyryl-CoA [cytosol] | several | - | WP_053380733.1 | -
FACOAL40t2pp: Fatty-acid--CoA ligase (butanoate transport via vectoral Co-A coupling) | ATP [cytosol] + CoA [cytosol] + Butyrate (n-C4:0) [periplasm] + H+ [periplasm] → AMP [cytosol] + Butanoyl-CoA [cytosol] + H+ [cytosol] + Diphosphate [cytosol] | several | - | WP_053380733.1 | -
FACOAL50It2pp: Fatty-acid--CoA ligase (isovalerate transport via vectoral Co-A coupling) | ATP [cytosol] + CoA [cytosol] + H+ [periplasm] + 3-Methylbutanoic acid [periplasm] → AMP [cytosol] + H+ [cytosol] + Diphosphate [cytosol] + Isovaleryl-CoA [cytosol] | several | - | WP_053380733.1 | -
FALDtpp: Formaldehyde transport via diffusion (periplasm) | Formaldehyde [periplasm] ⇌ Formaldehyde [cytosol] | several | - | none (spontaneous) | -
FE3Gabcpp: Iron (III) transport via ABC system (GTP) (periplasm) | GTP [cytosol] + H2O [cytosol] + Fe3+ [periplasm] → Fe3+ [cytosol] + GDP [cytosol] + H+ [cytosol] + Phosphate [cytosol] | several | - | WP_053380769.1 | -
FEENTER2tpp: Enterochelin transport2 via ABC system periplasm | ATP [cytosol] + Enterochelin [cytosol] + H2O [cytosol] → ADP [cytosol] + H+ [cytosol] + Phosphate [cytosol] + Enterochelin [periplasm] | several | - | WP_053381602.1 | -
GALURt2rpp: D-galacturonate transport via proton symport, reversible (periplasm) | D-Galacturonate [periplasm] + H+ [periplasm] ⇌ D-Galacturonate [cytosol] + H+ [cytosol] | several | - | - | -
GLCURt2rpp: D-glucuronate transport via proton symport, reversible (periplasm) | D-Glucuronate [periplasm] + H+ [periplasm] ⇌ D-Glucuronate [cytosol] + H+ [cytosol] | several | - | - | -
GLYC3Pt6pp: Glycerol-3-phosphate : phosphate antiporter (periplasm) | Phosphate [cytosol] + Glycerol 3-phosphate [periplasm] → Glycerol 3-phosphate [cytosol] + Phosphate [periplasm] | several | - | - | -
GLYCtpp: Glycerol transport via channel (periplasm) | Glycerol [cytosol] ⇌ Glycerol [periplasm] | several | - | none (spontaneous) | -
GUAtpp: Guanine transport via diffusion (periplasm) | Guanine [periplasm] ⇌ Guanine [cytosol] | several | - | - | -
H2Otpp: H2O transport via diffusion (periplasm) | H2O [periplasm] ⇌ H2O [cytosol] | several | - | none (spontaneous) | -
H2tpp: Hydrogen transport diffusion (periplasm) | H2 [periplasm] ⇌ H2 [cytosol] | several | - | none (spontaneous) | -
HYXNtpp: Hypoxanthine transport (periplasm) | Hypoxanthine [periplasm] ⇌ Hypoxanthine [cytosol] | several | - | - | -
ILEt2rpp: L-isoleucine reversible transport via proton symport (periplasm) | H+ [periplasm] + L-Isoleucine [periplasm] ⇌ H+ [cytosol] + L-Isoleucine [cytosol] | several | - | - | -
K2L4Aabcpp: KDO(2)-lipid IV A transport via ABC system (periplasm) | ATP [cytosol] + H2O [cytosol] + KDO(2)-lipid IV(A) [cytosol] → ADP [cytosol] + H+ [cytosol] + Phosphate [cytosol] + KDO(2)-lipid IV(A) [periplasm] | several | - | WP_053378905.1 or WP_053380859.1 or WP_083447968.1 | -
MEOHtrpp: Methanol reversible transport via diffusion (periplasm) | Methanol [periplasm] ⇌ Methanol [cytosol] | several | - | none (spontaneous) | -
PA120abcpp: Phosphatidate transport via ABC system (n-C12:0, periplasm) | ATP [cytosol] + H2O [cytosol] + 1,2-didodecanoyl-sn-glycerol 3-phosphate [cytosol] → ADP [cytosol] + H+ [cytosol] + Phosphate [cytosol] + 1,2-didodecanoyl-sn-glycerol 3-phosphate [periplasm] | several | - | WP_053378905.1 or WP_053380859.1 or WP_083447968.1 | -
PA140abcpp: Phosphatidate transport via ABC system (n-C14:0, periplasm) | ATP [cytosol] + H2O [cytosol] + 1,2-ditetradecanoyl-sn-glycerol 3-phosphate [cytosol] → ADP [cytosol] + H+ [cytosol] + Phosphate [cytosol] + 1,2-ditetradecanoyl-sn-glycerol 3-phosphate [periplasm] | several | - | WP_053378905.1 or WP_053380859.1 or WP_083447968.1 | -
PA141abcpp: Phosphatidate transport via ABC system (n-C14:1, periplasm) | ATP [cytosol] + H2O [cytosol] + 1,2-ditetradec-7-enoyl-sn-glycerol 3-phosphate [cytosol] → ADP [cytosol] + H+ [cytosol] + Phosphate [cytosol] + 1,2-ditetradec-7-enoyl-sn-glycerol 3-phosphate [periplasm] | several | - | WP_053378905.1 or WP_053380859.1 or WP_083447968.1 | -
PA160abcpp: Phosphatidate transport via ABC system (n-C16:0, periplasm) | ATP [cytosol] + H2O [cytosol] + 1,2-dihexadecanoyl-sn-glycerol 3-phosphate [cytosol] → ADP [cytosol] + H+ [cytosol] + Phosphate [cytosol] + 1,2-dihexadecanoyl-sn-glycerol 3-phosphate [periplasm] | several | - | WP_053378905.1 or WP_053380859.1 or WP_083447968.1 | -
PA161abcpp: Phosphatidate transport via ABC system (n-C16:1, periplasm) | ATP [cytosol] + H2O [cytosol] + 1,2-dihexadec-9-enoyl-sn-glycerol 3-phosphate [cytosol] → ADP [cytosol] + H+ [cytosol] + Phosphate [cytosol] + 1,2-dihexadec-9-enoyl-sn-glycerol 3-phosphate [periplasm] | several | - | WP_053378905.1 or WP_053380859.1 or WP_083447968.1 | -
PA180abcpp: Phosphatidate transport via ABC system (n-C18:0, periplasm) | ATP [cytosol] + H2O [cytosol] + 1,2-dioctadecanoyl-sn-glycerol 3-phosphate [cytosol] → ADP [cytosol] + H+ [cytosol] + Phosphate [cytosol] + 1,2-dioctadecanoyl-sn-glycerol 3-phosphate [periplasm] | several | - | WP_053378905.1 or WP_053380859.1 or WP_083447968.1 | -
PA181abcpp: Phosphatidate transport via ABC system (n-C18:1, periplasm) | ATP [cytosol] + H2O [cytosol] + 1,2-dioctadec-11-enoyl-sn-glycerol 3-phosphate [cytosol] → ADP [cytosol] + H+ [cytosol] + Phosphate [cytosol] + 1,2-dioctadec-11-enoyl-sn-glycerol 3-phosphate [periplasm] | several | - | WP_053378905.1 or WP_053380859.1 or WP_083447968.1 | -
PE120abcpp: Phosphatidylethanolamine transport via ABC system (n-C12:0, periplasm) | ATP [cytosol] + H2O [cytosol] + Phosphatidylethanolamine (didodecanoyl, n-C12:0) [cytosol] → ADP [cytosol] + H+ [cytosol] + Phosphate [cytosol] + Phosphatidylethanolamine (didodecanoyl, n-C12:0) [periplasm] | several | - | WP_053378905.1 or WP_053380859.1 or WP_083447968.1 or WP_083448114.1 | -
PE140abcpp: Phosphatidylethanolamine transport via ABC system (n-C14:0, periplasm) | ATP [cytosol] + H2O [cytosol] + Phosphatidylethanolamine (ditetradecanoyl, n-C14:0) [cytosol] → ADP [cytosol] + H+ [cytosol] + Phosphate [cytosol] + Phosphatidylethanolamine (ditetradecanoyl, n-C14:0) [periplasm] | several | - | WP_053378905.1 or WP_053380859.1 or WP_083447968.1 | -
PE141abcpp: Phosphatidylethanolamine transport via ABC system (n-C14:1, periplasm) | ATP [cytosol] + H2O [cytosol] + Phosphatidylethanolamine (ditetradec-7-enoyl, n-C14:1) [cytosol] → ADP [cytosol] + H+ [cytosol] + Phosphate [cytosol] + Phosphatidylethanolamine (ditetradec-7-enoyl, n-C14:1) [periplasm] | several | - | WP_053378905.1 or WP_053380859.1 or WP_083447968.1 | -
PE160abcpp: Phosphatidylethanolamine transport via ABC system (n-C16:0, periplasm) | ATP [cytosol] + H2O [cytosol] + Phosphatidylethanolamine (dihexadecanoyl, n-C16:0) [cytosol] → ADP [cytosol] + H+ [cytosol] + Phosphate [cytosol] + Phosphatidylethanolamine (dihexadecanoyl, n-C16:0) [periplasm] | several | - | WP_053378905.1 or WP_053380859.1 or WP_083447968.1 or WP_083448114.1 | -
PE161abcpp: Phosphatidylethanolamine transport via ABC system (n-C16:1, periplasm) | ATP [cytosol] + H2O [cytosol] + Phosphatidylethanolamine (dihexadec-9enoyl, n-C16:1) [cytosol] → ADP [cytosol] + H+ [cytosol] + Phosphate [cytosol] + Phosphatidylethanolamine (dihexadec-9enoyl, n-C16:1) [periplasm] | several | - | WP_053378905.1 or WP_053380859.1 or WP_083447968.1 or WP_083448114.1 | -
PE180abcpp: Phosphatidylethanolamine transport via ABC system (n-C18:0, periplasm) | ATP [cytosol] + H2O [cytosol] + Phosphatidylethanolamine (dioctadecanoyl, n-C18:0) [cytosol] → ADP [cytosol] + H+ [cytosol] + Phosphate [cytosol] + Phosphatidylethanolamine (dioctadecanoyl, n-C18:0) [periplasm] | several | - | WP_053378905.1 or WP_053380859.1 or WP_083447968.1 or WP_083448114.1 | -
PE181abcpp: Phosphatidylethanolamine transport via ABC system (n-C18:1, periplasm) | ATP [cytosol] + H2O [cytosol] + Phosphatidylethanolamine (dioctadec-11-enoyl, n-C18:1) [cytosol] → ADP [cytosol] + H+ [cytosol] + Phosphate [cytosol] + Phosphatidylethanolamine (dioctadec-11-enoyl, n-C18:1) [periplasm] | several | - | WP_053378905.1 or WP_053380859.1 or WP_083447968.1 or WP_083448114.1 | -
PG120abcpp: Phosphatidylglycerol transport via ABC system (n-C12:0, periplasm) | ATP [cytosol] + H2O [cytosol] + Phosphatidylglycerol (didodecanoyl, n-C12:0) [cytosol] → ADP [cytosol] + H+ [cytosol] + Phosphate [cytosol] + Phosphatidylglycerol (didodecanoyl, n-C12:0) [periplasm] | several | - | WP_053378905.1 or WP_053380859.1 or WP_083447968.1 | -
PG140abcpp: Phosphatidylglycerol transport via ABC system (n-C14:0, periplasm) | ATP [cytosol] + H2O [cytosol] + Phosphatidylglycerol (ditetradecanoyl, n-C14:0) [cytosol] → ADP [cytosol] + H+ [cytosol] + Phosphate [cytosol] + Phosphatidylglycerol (ditetradecanoyl, n-C14:0) [periplasm] | several | - | WP_053378905.1 or WP_053380859.1 or WP_083447968.1 | -
PG141abcpp: Phosphatidylglycerol transport via ABC system (n-C14:1, periplasm) | ATP [cytosol] + H2O [cytosol] + Phosphatidylglycerol (ditetradec-7-enoyl, n-C14:1) [cytosol] → ADP [cytosol] + H+ [cytosol] + Phosphate [cytosol] + Phosphatidylglycerol (ditetradec-7-enoyl, n-C14:1) [periplasm] | several | - | WP_053378905.1 or WP_053380859.1 or WP_083447968.1 | -
PG160abcpp: Phosphatidylglycerol transport via ABC system (n-C16:0, periplasm) | ATP [cytosol] + H2O [cytosol] + Phosphatidylglycerol (dihexadecanoyl, n-C16:0) [cytosol] → ADP [cytosol] + H+ [cytosol] + Phosphate [cytosol] + Phosphatidylglycerol (dihexadecanoyl, n-C16:0) [periplasm] | several | - | WP_053378905.1 or WP_053380859.1 or WP_083447968.1 | -
PG161abcpp: Phosphatidylglycerol transport via ABC system (n-C16:1, periplasm) | ATP [cytosol] + H2O [cytosol] + Phosphatidylglycerol (dihexadec-9-enoyl, n-C16:1) [cytosol] → ADP [cytosol] + H+ [cytosol] + Phosphate [cytosol] + Phosphatidylglycerol (dihexadec-9-enoyl, n-C16:1) [periplasm] | several | - | WP_053378905.1 or WP_053380859.1 or WP_083447968.1 | -
PG180abcpp: Phosphatidylglycerol transport via ABC system (n-C18:0, periplasm) | ATP [cytosol] + H2O [cytosol] + Phosphatidylglycerol (dioctadecanoyl, n-C18:0) [cytosol] → ADP [cytosol] + H+ [cytosol] + Phosphate [cytosol] + Phosphatidylglycerol (dioctadecanoyl, n-C18:0) [periplasm] | several | - | WP_053378905.1 or WP_053380859.1 or WP_083447968.1 | -
PG181abcpp: Phosphatidylglycerol transport via ABC system (n-C18:1, periplasm) | ATP [cytosol] + H2O [cytosol] + Phosphatidylglycerol (dioctadec-11-enoyl, n-C18:1) [cytosol] → ADP [cytosol] + H+ [cytosol] + Phosphate [cytosol] + Phosphatidylglycerol (dioctadec-11-enoyl, n-C18:1) [periplasm] | several | - | WP_053378905.1 or WP_053380859.1 or WP_083447968.1 | -
PGP120abcpp: Phosphatidylglycerophosphate transport via ABC system (n-C12:0, periplasm) | ATP [cytosol] + H2O [cytosol] + Phosphatidylglycerophosphate (didodecanoyl, n-C12:0) [cytosol] → ADP [cytosol] + H+ [cytosol] + Phosphate [cytosol] + Phosphatidylglycerophosphate (didodecanoyl, n-C12:0) [periplasm] | several | - | WP_053378905.1 or WP_053380859.1 or WP_083447968.1 or WP_083448114.1 | -
PGP140abcpp: Phosphatidylglycerophosphate transport via ABC system (n-C14:0, periplasm) | ATP [cytosol] + H2O [cytosol] + Phosphatidylglycerophosphate (ditetradecanoyl, n-C14:0) [cytosol] → ADP [cytosol] + H+ [cytosol] + Phosphate [cytosol] + Phosphatidylglycerophosphate (ditetradecanoyl, n-C14:0) [periplasm] | several | - | WP_053378905.1 or WP_053380859.1 or WP_083447968.1 | -
PGP141abcpp: Phosphatidylglycerophosphate transport via ABC system (n-C14:1, periplasm) | ATP [cytosol] + H2O [cytosol] + Phosphatidylglycerophosphate (ditetradec-7-enoyl, n-C14:1) [cytosol] → ADP [cytosol] + H+ [cytosol] + Phosphate [cytosol] + Phosphatidylglycerophosphate (ditetradec-7-enoyl, n-C14:1) [periplasm] | several | - | WP_053378905.1 or WP_053380859.1 or WP_083447968.1 | -
PGP160abcpp: Phosphatidylglycerophosphate transport via ABC system (n-C16:0, periplasm) | ATP [cytosol] + H2O [cytosol] + Phosphatidylglycerophosphate (dihexadecanoyl, n-C16:0) [cytosol] → ADP [cytosol] + H+ [cytosol] + Phosphate [cytosol] + Phosphatidylglycerophosphate (dihexadecanoyl, n-C16:0) [periplasm] | several | - | WP_053378905.1 or WP_053380859.1 or WP_083447968.1 or WP_083448114.1 | -
PGP161abcpp: Phosphatidylglycerophosphate transport via ABC system (n-C16:1, periplasm) | ATP [cytosol] + H2O [cytosol] + Phosphatidylglycerophosphate (dihexadec-9-enoyl, n-C16:1) [cytosol] → ADP [cytosol] + H+ [cytosol] + Phosphate [cytosol] + Phosphatidylglycerophosphate (dihexadec-9-enoyl, n-C16:1) [periplasm] | several | - | WP_053378905.1 or WP_053380859.1 or WP_083447968.1 or WP_083448114.1 | -
PGP180abcpp: Phosphatidylglycerophosphate transport via ABC system (n-C18:0, periplasm) | ATP [cytosol] + H2O [cytosol] + Phosphatidylglycerophosphate (dioctadecanoyl, n-C18:0) [cytosol] → ADP [cytosol] + H+ [cytosol] + Phosphate [cytosol] + Phosphatidylglycerophosphate (dioctadecanoyl, n-C18:0) [periplasm] | several | - | WP_053378905.1 or WP_053380859.1 or WP_083447968.1 or WP_083448114.1 | -
PGP181abcpp: Phosphatidylglycerophosphate transport via ABC system (n-C18:1, periplasm) | ATP [cytosol] + H2O [cytosol] + Phosphatidylglycerophosphate (dioctadec-11-enoyl, n-C18:1) [cytosol] → ADP [cytosol] + H+ [cytosol] + Phosphate [cytosol] + Phosphatidylglycerophosphate (dioctadec-11-enoyl, n-C18:1) [periplasm] | several | - | WP_053378905.1 or WP_053380859.1 or WP_083447968.1 or WP_083448114.1 | -
PHEMEabcpp: Protoheme transport via ABC system (periplasm) | ATP [cytosol] + H2O [cytosol] + Protoheme [cytosol] → ADP [cytosol] + H+ [cytosol] + Phosphate [cytosol] + Protoheme [periplasm] | several | 3.6.3.41 | WP_053380946.1 and WP_053380947.1 and WP_083448139.1 | -
PPA_1pp: Inorganic diphosphatase (one proton translocation) (periplasm) | H2O [cytosol] + Diphosphate [cytosol] → 2 Phosphate [cytosol] + H+ [periplasm] | several | 3.6.1.1 | WP_083448134.1 | -
PYRt2rpp: Pyruvate reversible transport via proton symport (periplasm) | H+ [periplasm] + Pyruvate [periplasm] ⇌ H+ [cytosol] + Pyruvate [cytosol] | several | - | - | -
QUIN2tpp: Quinate transport (periplasm) | Quinate [periplasm] ⇌ Quinate [cytosol] | several | - | - | -
SALCHS4abcpp: Salmochelin S4 transport via ABC system periplasm | ATP [cytosol] + H2O [cytosol] + Salmochelin-S4 [cytosol] → ADP [cytosol] + H+ [cytosol] + Phosphate [cytosol] + Salmochelin-S4 [periplasm] | several | - | WP_053381602.1 | -
TARTRDtpp: D Tartrate facilitated transport periplasm | D-tartrate [periplasm] ⇌ D-tartrate [cytosol] | several | - | - | -
TOLtpp: Toluene transport via diffusion | Toluene [periplasm] ⇌ Toluene [cytosol] | several | - | - | -
UHBZ1t_pp: UHBZ1t LPAREN pp RPAREN | H+ [periplasm] + 4-Hydroxybenzoate [periplasm] ⇌ 4-Hydroxybenzoate [cytosol] + H+ [cytosol] | several | - | WP_053379576.1 | -
VALt2rpp: L-valine reversible transport via proton symport (periplasm) | H+ [periplasm] + L-Valine [periplasm] ⇌ H+ [cytosol] + L-Valine [cytosol] | several | - | - | -
ASO4rt2rpp: Arsenate reversible transport via symport (periplasm) | H+ [periplasm] + Arsenate [periplasm] ⇌ Arsenate [cytosol] + H+ [cytosol] | several | - | WP_053378537.1 | -
ASO4t4pp: Arsenate transporter via sodium antiport (periplasm) | Arsenate [cytosol] + Sodium [periplasm] → Sodium [cytosol] + Arsenate [periplasm] | several | - | WP_053381117.1 | -
CD2t4pp: Cadmium (Cd+2) transport out via proton antiport (periplasm) | Cadmium [cytosol] + H+ [periplasm] + Potassium [periplasm] → H+ [cytosol] + Potassium [cytosol] + Cadmium [periplasm] | several | - | (WP_053380113.1 and WP_053380355.1 and WP_083447944.1 and WP_083448012.1) or (WP_053380352.1 and WP_053380355.1 and WP_083447852.1 and WP_083448221.1) | -
NH4t4pp: Ammonium transport out via K+ antiport (periplasm) | Potassium [cytosol] + Ammonium [periplasm] → Ammonium [cytosol] + Potassium [periplasm] | several | - | WP_083447784.1 | -
COBALTt4pp: Cobalt transport out via proton antiporter (periplasm) | Co2+ [cytosol] + H+ [periplasm] + Potassium [periplasm] → H+ [cytosol] + Potassium [cytosol] + Co2+ [periplasm] | several | - | (WP_053380113.1 and WP_053380355.1 and WP_083447944.1 and WP_083448012.1) or (WP_053380352.1 and WP_053380355.1 and WP_083447852.1 and WP_083448221.1) | -
FE2t4pp: Iron(II) transport out via antiport (periplasm) | Fe2+ [cytosol] + H+ [periplasm] + Potassium [periplasm] → H+ [cytosol] + Potassium [cytosol] + Fe2+ [periplasm] | several | - | (WP_053380113.1 and WP_053380355.1 and WP_083447944.1 and WP_083448012.1) or (WP_053380352.1 and WP_053380355.1 and WP_083447852.1 and WP_083448221.1) | -
FE2Gabcpp: Iron (II) transport via ABC system (GTP) (periplasm) | GTP [cytosol] + H2O [cytosol] + Fe2+ [periplasm] → Fe2+ [cytosol] + GDP [cytosol] + H+ [cytosol] + Phosphate [cytosol] | several | - | WP_053380769.1 | -
NI2t4pp: Nickel transport out via antiport (periplasm) | Nickel [cytosol] + H+ [periplasm] + Potassium [periplasm] → H+ [cytosol] + Potassium [cytosol] + Nickel [periplasm] | several | - | (WP_053380113.1 and WP_053380355.1 and WP_083447944.1 and WP_083448012.1) or (WP_053380352.1 and WP_053380355.1 and WP_083447852.1 and WP_083448221.1) | -
ZN2t4pp: Zinc transport out via antiport (periplasm) | Zinc [cytosol] + H+ [periplasm] + Potassium [periplasm] → H+ [cytosol] + Potassium [cytosol] + Zinc [periplasm] | several | - | (WP_053380113.1 and WP_053380355.1 and WP_083447944.1 and WP_083448012.1) or (WP_053380352.1 and WP_053380355.1 and WP_083447852.1 and WP_083448221.1) | -
FORt2pp: Formate transport via proton symport (uptake only, periplasm) | Formate [periplasm] + H+ [periplasm] → Formate [cytosol] + H+ [cytosol] | several | - | WP_053382144.1 | -
FORtppi: Formate transport via diffusion (cytoplasm to periplasm) | Formate [cytosol] → Formate [periplasm] | several | - | WP_053382144.1 | -
OXFOt4pp: Oxalate:Formate antiporter (periplasm) | Formate [cytosol] + Oxalate [periplasm] ⇌ Oxalate [cytosol] + Formate [periplasm] | several | - | - | -